Selenocompound metabolism in Roseburia lenta
Subsystem of 2763061.3 (emmamglass/ProbioticsAndWomensHealth), a genome-scale metabolic model of Roseburia lenta. It holds 7 reactions and 16 genes.
The model file names no subsystems; reactions are grouped by the subsystem or pathway that their identifiers have in BiGG, VMH, KEGG or MetaCyc, so a group may be only a fragment of its pathway.
Gene identifiers with a prefix, such as mauu:NCTC10437_03774, appear to be sequence matches in KEGG and can belong to other species.

reaction | equation | compartment | EC | gene rule | PMID
Hydrogen selenide:NADP+ oxidoreductase | Selenite + 3 NADPH + 4 H+ <=> Selenide + 3 H2O + 3 NADP | cytosol | 1.8.1.-, 1.8.1.9 | mauu:NCTC10437_03774 or bfi:CIY_02540 | -
methaneselenol:NADP+ oxidoreductase | Methylselenic acid + 2 NADPH + 3 H+ <=> 2 H2O + 2 NADP + Methaneselenol | cytosol | 1.8.1.9 | mauu:NCTC10437_03774 or bfi:CIY_02540 | -
Selenomethionine methanethiol-lyase (deaminating) | Selenomethionine + H2O <=> Methaneselenol + NH3 + 2-Oxobutyrate | cytosol | 4.4.1.1, 4.4.1.11 | cbi:CLJ_B0032 | -
ATP:selenate adenylyltransferase | Selenate + ATP <=> PPi + Adenylylselenate | cytosol | 2.7.7.4 | brk:CWS35_01960 or ksc:CD178_02331 or bju:BJ6T_83700 or age:AA314_06455 or dvn:HQ394_03370 or sulg:FJR48_03735 or cad:Curi_c25190 | -
O-phosphorylhomoserine phosphate-lyase (adding selenocysteine) | Selenocysteine + O-Phosphorylhomoserine <=> Selenocystathionine + Phosphate | cytosol | 2.5.1.48 | bprl:CL2_19730 | -
Selenocystathionine L-homocysteine-lyase (deaminating) | H2O + Selenocystathionine <=> NH3 + Pyruvate + Selenohomocysteine | cytosol | 4.4.1.8 | coo:CCU_23510 or rho:RHOM_14860 | -
5-methyltetrahydropteroyltri-L-glutamate:L-selenohomocysteine Se-methyltransferase | 5-Methyltetrahydropteroyltri-L-glutamate + Selenohomocysteine <=> Tetrahydropteroyltri-L-glutamate + Selenomethionine | cytosol | 2.1.1.13, 2.1.1.14 | daa:AKL17_2636 or pxv:FXF36_11245 or eel:EUBELI_20097 | -